Chlorophyll biosynthesis in Dolichospermum compactum NIES-806

Class: Porphyrin-containing compound metabolism. Proteins placed by automatic annotation (unreviewed entries).

Member: magnesium chelatase (EC 6.6.1.1). Genes: NIES806_01220 (A0A1Z4UXD6), NIES806_01810 (A0A1Z4UXJ4)
  protoporphyrin IX + Mg(2+) + ATP + H2O = Mg-protoporphyrin IX + ADP + phosphate + 3 H(+) [RHEA:13961]
Other members. Genes: NIES806_34750 (A0A1Z4V736)
